Heme O biosynthesis in Williamsia sterculiae

Class: Porphyrin-containing compound metabolism. Proteins placed by automatic annotation (unreviewed entries).

Sub-pathway: heme O from protoheme
Step 1 of 1: heme o synthase (EC 2.5.1.141). Genes: ctaB (SAMN05445060_1370, A0A1N7EJC5)
  heme b + (2E,6E)-farnesyl diphosphate + H2O = Fe(II)-heme o + diphosphate [RHEA:28070]
